Pi15
Organism: Mus musculus (translated from human by orthology)
Evidence: text mining, prediction, high-throughput screens or automatic expansion of pathway diagrams; not curated as such by hand
Identifier: A0A0R4J126

Text-mined or predicted regulation:
Transcription factors without a cited paper, each regulates transcription of Pi15: Cebpa, Ctcf, Foxa1, Mitf, Stat1 [PAZAR, DoRothEA confidence D]